Pentose phosphate pathway in Agromyces agglutinans

Class: Carbohydrate degradation. Proteins placed by automatic annotation (unreviewed entries).

Sub-pathway: D-glyceraldehyde 3-phosphate and beta-D-fructose 6-phosphate from D-ribose 5-phosphate and D-xylulose 5-phosphate (non-oxidative stage)
Step 2 of 3: transaldolase (EC 2.2.1.2). Genes: tal (GE115_01220, A0A6I2F2T7)
  D-sedoheptulose 7-phosphate + D-glyceraldehyde 3-phosphate = D-erythrose 4-phosphate + beta-D-fructose 6-phosphate [RHEA:17053]

Sub-pathway: D-ribulose 5-phosphate from D-glucose 6-phosphate (oxidative stage)
Step 1 of 3: glucose-6-phosphate dehydrogenase (NADP(+)) (EC 1.1.1.49); glucose-6-phosphate dehydrogenase [NAD(P)(+)] (EC 1.1.1.363). Genes: zwf (GE115_01230, A0A6I2F924)
  D-glucose 6-phosphate + NADP(+) = 6-phospho-D-glucono-1,5-lactone + NADPH + H(+) [RHEA:15841]
Step 2 of 3: 6-phosphogluconolactonase (EC 3.1.1.31). Genes: pgl (GE115_01240, A0A6I2EZE3)
  6-phospho-D-glucono-1,5-lactone + H2O = 6-phospho-D-gluconate + H(+) [RHEA:12556]
Step 3 of 3: phosphogluconate dehydrogenase (NADP(+)-dependent, decarboxylating) (EC 1.1.1.44). Genes: gndA (GE115_13575, A0A6I2FED6)
  6-phospho-D-gluconate + NADP(+) = D-ribulose 5-phosphate + CO2 + NADPH [RHEA:10116]
